Carbohydrate metabolism
Spirodela polyrhiza, MapMan bin assignment (MapMan store resource 545)

Identifier: 3
Child terms with annotated genes: Carbohydrate metabolism > sucrose metabolism (37); Carbohydrate metabolism > gluconeogenesis (6); Carbohydrate metabolism > fermentation (13); Carbohydrate metabolism > plastidial glycolysis (12); Carbohydrate metabolism > nucleotide sugar biosynthesis (42); Carbohydrate metabolism > starch metabolism (44); Carbohydrate metabolism > trehalose metabolism (7); Carbohydrate metabolism > oligosaccharide metabolism (11); Carbohydrate metabolism > sorbitol metabolism (2); Carbohydrate metabolism > mannose metabolism (5); Carbohydrate metabolism > galactose metabolism (1); Carbohydrate metabolism > ribose metabolism (1); Carbohydrate metabolism > oxidative pentose phosphate pathway (14)

Carbohydrate metabolism > sucrose metabolism (37):
- spipo0g0007700
- spipo0g0009000
- spipo0g0172300
- spipo10g0033400
- spipo10g0053200
- spipo11g0051900
- spipo13g0010800
- spipo13g0027900
- spipo14g0024900
- spipo15g0026700
- spipo15g0034300
- spipo16g0021200
- spipo16g0026600
- spipo17g0034300
- spipo1g0051200
- spipo1g0086300
- spipo20g0008000
- spipo22g0037600
- spipo27g0016700
- spipo2g0031600
- spipo2g0103800
- spipo2g0121500
- spipo3g0020700
- spipo3g0031400
- spipo4g0071200
- spipo4g0091400
- spipo4g0110100
- spipo4g0116600
- spipo6g0009800
- spipo6g0064300
- spipo7g0042700
- spipo7g0045000
- spipo9g0007600
- spipo9g0033600
- spipo9g0037600
- spipo9g0039600
- spipo9g0051300

Carbohydrate metabolism > gluconeogenesis (6):
- spipo0g0023800
- spipo14g0052500
- spipo2g0126500
- spipo3g0047400
- spipo4g0110100
- spipo9g0039600

Carbohydrate metabolism > fermentation (13):
spipo12g0011500 spipo4g0091800 spipo4g0091700 spipo16g0011700 spipo4g0092200 spipo23g0037900 spipo9g0046300 spipo22g0031300 spipo6g0064400 spipo4g0092400 spipo16g0042500 spipo4g0092500 spipo1g0018000

Carbohydrate metabolism > plastidial glycolysis (12):
- spipo9g0003100
- spipo8g0044300
- spipo13g0052200
- spipo10g0041100
- spipo3g0089700
- spipo11g0043100
- spipo5g0060600
- spipo15g0009400
- spipo13g0053800
- spipo14g0038700
- spipo17g0014100
- spipo9g0022800

Carbohydrate metabolism > nucleotide sugar biosynthesis (42):
spipo0g0011100, spipo0g0016200, spipo0g0072300, spipo0g0113900, spipo0g0118000, spipo11g0028700, spipo11g0031400, spipo11g0044100, spipo12g0050600, spipo12g0050900, spipo12g0062100, spipo12g0062800, spipo13g0043200, spipo16g0004400, spipo16g0004500, spipo16g0022000, spipo18g0016400, spipo1g0101100, spipo22g0018000, spipo22g0034600, spipo22g0035200, spipo22g0035300, spipo23g0012100, spipo23g0021600, spipo24g0011300,
spipo28g0004300, spipo29g0000700, spipo2g0088200, spipo32g0004600, spipo3g0012400, spipo3g0034000, spipo4g0044000, spipo4g0054400, spipo5g0009300, spipo6g0069100, spipo6g0070800, spipo6g0074300, spipo7g0027800, spipo8g0011100, spipo8g0038800, spipo9g0019200, spipo9g0068200

Carbohydrate metabolism > starch metabolism (44):
spipo3g0065100 spipo0g0050800 spipo19g0037800 spipo19g0033900 spipo29g0028000 spipo3g0049000 spipo1g0057900 spipo1g0029000 spipo28g0001400 spipo0g0048900 spipo3g0042000 spipo2g0058900 spipo1g0030700 spipo0g0015200 spipo14g0048800 spipo21g0014200 spipo1g0018500 spipo11g0039200 spipo14g0042000 spipo11g0038700 spipo18g0038500 spipo6g0024200 spipo10g0051200 spipo4g0014300 spipo0g0008100
spipo1g0057400 spipo2g0088600 spipo13g0032000 spipo3g0094600 spipo14g0050200 spipo1g0076400 spipo22g0010700 spipo3g0001900 spipo17g0041000 spipo8g0033500 spipo19g0017500 spipo20g0022100 spipo3g0051400 spipo8g0055700 spipo2g0040200 spipo1g0029200 spipo26g0026900 spipo24g0022300 spipo16g0046000

Carbohydrate metabolism > trehalose metabolism (7):
spipo0g0152500 spipo17g0021300 spipo18g0018200 spipo19g0001000 spipo1g0086100 spipo1g0100300 spipo20g0027500

Carbohydrate metabolism > oligosaccharide metabolism (11):
- spipo13g0000100
- spipo16g0033600
- spipo19g0014500
- spipo19g0018200
- spipo1g0040800
- spipo2g0070100
- spipo3g0002900
- spipo3g0078900
- spipo5g0020100
- spipo6g0016600
- spipo8g0056300

Carbohydrate metabolism > sorbitol metabolism (2):
- spipo1g0060000
- spipo1g0095700

Carbohydrate metabolism > mannose metabolism (5):
- spipo17g0002400
- spipo16g0055500
- spipo8g0066600
- spipo1g0060000
- spipo0g0185200

Carbohydrate metabolism > galactose metabolism (1):
spipo6g0027800

Carbohydrate metabolism > ribose metabolism (1):
spipo8g0063200

Carbohydrate metabolism > oxidative pentose phosphate pathway (14):
spipo12g0014100, spipo11g0025100, spipo3g0075400, spipo0g0029400, spipo20g0003700, spipo4g0056800, spipo0g0117900, spipo9g0029100, spipo3g0090700, spipo1g0088800, spipo2g0083200, spipo9g0062700, spipo9g0015300, spipo13g0022400
